Gut microbiome atlas model msp_1296c: D-Glutamine and D-glutamate metabolism
Organism: unclassified Ruminococcaceae (metagenomic species pangenome msp_1296c)
4 reactions.
The model file names no subsystems; reactions are grouped by the subsystem or pathway that their identifiers have in BiGG, VMH, KEGG or MetaCyc, so a group may be only a fragment of its pathway.

reaction | equation | compartment | EC | gene rule | PMID
L-Glutamate racemase | L-Glutamate ⇌ D-Glutamate | cytosol | 5.1.1.3 | - | -
UDP-N-acetylmuramoyl-L-alanine:D-glutamate ligase(ADP-forming) | ATP + D-Glutamate + UDP-N-acetylmuramoyl-L-alanine → ADP + Phosphate + H+ + UDP-N-acetylmuramoyl-L-alanyl-D-glutamate | cytosol | 6.3.2.9 | - | -
D-Glutamine amidohydrolase | H2O + D-Glutamine → NH3 + D-Glutamate | cytosol | 3.5.1.2, 3.5.1.35, 3.5.1.38 | - | -
UDP-N-acetylmuramate:L-alanine ligase (ADP-forming) | ATP + L-Alanine + UDP-MurNAc → ADP + Phosphate + H+ + UDP-N-acetylmuramoyl-L-alanine | cytosol | 6.3.2.8 | - | -